Glyoxylate and dicarboxylate metabolism - Capsicum annuum (peppers)
KEGG pathway cann00630
Organism: Capsicum annuum (peppers) (Eukaryotes > Plants > Eudicots > Nightshade family)
Genes are placed on KEGG's reference pathway by orthology. The organism may not use every step.
Class: Metabolism > Carbohydrate metabolism

Photorespiration (module M00532, complete in this genome):
(1) D-Ribulose 1,5-bisphosphate => 2-Phosphoglycolate + 3-Phospho-D-glycerate. D-Ribulose 1,5-bisphosphate + Oxygen <=> 3-Phospho-D-glycerate + 2-Phosphoglycolate (R03140, EC 4.1.1.39). Catalysed by ribulose-bisphosphate carboxylase large chain: orf484 (19989157), rbcL (13540226), 124892137; ribulose-bisphosphate carboxylase small chain: 107868132, 107860048, 107861339, 107858580, 124894887.
(2) 2-Phosphoglycolate => Glycolate. 2-Phosphoglycolate + H2O <=> Glycolate + Orthophosphate (R01334, EC 3.1.3.18). Catalysed by phosphoglycolate phosphatase: 107854867, 107851286.
(3) Glycolate + Oxygen <=> Glyoxylate + Hydrogen peroxide (R00475, EC 1.1.3.15). Catalysed by (S)-2-hydroxy-acid oxidase: 107852026, 107861682, 107838817, 107861683, 107845595.
(4) Hydrogen peroxide => Oxygen. 2 Hydrogen peroxide <=> Oxygen + 2 H2O (R00009, EC 1.11.1.6). Catalysed by catalase: 107859787, 107866793, 107850312.
(5) From the product of step 3: Glyoxylate + L-Glutamate => 2-Oxoglutarate + Glycine. Glycine + 2-Oxoglutarate <=> Glyoxylate + L-Glutamate (R00372, EC 2.6.1.4, 2.6.1.44). Catalysed by alanine-glyoxylate transaminase / serine-glyoxylate transaminase / serine-pyruvate transaminase: 107850292; glutamate--glyoxylate aminotransferase: 107838723, 107847729.
  Alternative to step 5: Glyoxylate => Glycine. L-Alanine + Glyoxylate <=> Pyruvate + Glycine (R00369, EC 2.6.1.44). Catalysed by alanine-glyoxylate transaminase / serine-glyoxylate transaminase / serine-pyruvate transaminase: 107850292; glutamate--glyoxylate aminotransferase: 107838723, 107847729.
(6) Glycine => L-Serine. 5,10-Methylenetetrahydrofolate + Glycine + H2O <=> Tetrahydrofolate + L-Serine (R00945, EC 2.1.2.1). Catalysed by glycine hydroxymethyltransferase: 107860120, 107838932, 107871288, 107867328, 107850203, 107839921.
(7) L-Serine + Glyoxylate <=> Hydroxypyruvate + Glycine (R00588, EC 2.6.1.45). Catalysed by alanine-glyoxylate transaminase / serine-glyoxylate transaminase / serine-pyruvate transaminase: 107850292.
(8) Hydroxypyruvate => D-Glycerate. D-Glycerate + NAD+ <=> Hydroxypyruvate + NADH + H+ (R01388, EC 1.1.1.29, 1.1.1.81). Catalysed by glycerate dehydrogenase: 107840578; glyoxylate/hydroxypyruvate reductase: 107866355, 107872474, 107872456, 107872466, 107872488. Alternatively: D-Glycerate + NADP+ <=> Hydroxypyruvate + NADPH + H+ (R01392, EC 1.1.1.79, 1.1.1.81). Catalysed by glyoxylate/hydroxypyruvate reductase: 107866355, 107872474, 107872456, 107872466, 107872488; glyoxylate/succinic semialdehyde reductase: 107861722, 107841810, 124885406.
(9) D-Glycerate => 3-Phospho-D-glycerate. ATP + D-Glycerate <=> ADP + 3-Phospho-D-glycerate (R01514, EC 2.7.1.31). Catalysed by D-glycerate 3-kinase: 107861848.
(10) From the product of step 7: Glycine => Ammonia. Glycine + Tetrahydrofolate + NAD+ <=> 5,10-Methylenetetrahydrofolate + Ammonia + CO2 + NADH + H+ (R01221, EC 1.4.1.27). Catalysed by glycine cleavage system P protein (glycine dehydrogenase): 107838890, 107850433, 124885370, 124890904, 124890914, 124890915, 124890923; dihydrolipoyl dehydrogenase: 107871206, 107839682, 107871223, 107850225; glycine cleavage system T protein (aminomethyltransferase): 107859603; glycine cleavage system H protein: 107854965, 107858921, 107872895.

Glyoxylate cycle (module M00012, complete in this genome):
(1) Acetyl-CoA + Oxaloacetate <=> Citrate. Citrate + CoA <=> Acetyl-CoA + H2O + Oxaloacetate (R00351, EC 2.3.3.1). Catalysed by citrate synthase: 107855661, 107878469, 107843119.
(2) Citrate <=> cis-Aconitate. Citrate <=> cis-Aconitate + H2O (R01325, EC 4.2.1.3). Catalysed by aconitate hydratase: 107856335, 107878225, 107878229.
(3) cis-Aconitate <=> Isocitrate. Isocitrate <=> cis-Aconitate + H2O (R01900, EC 4.2.1.3). Catalysed by aconitate hydratase: 107856335, 107878225, 107878229.
(4) Isocitrate => Glyoxylate. Isocitrate <=> Succinate + Glyoxylate (R00479, EC 4.1.3.1). Catalysed by isocitrate/methylisocitrate lyase: 107859042, 124900077.
(5) Acetyl-CoA + Glyoxylate <=> (S)-Malate. (S)-Malate + CoA <=> Acetyl-CoA + H2O + Glyoxylate (R00472, EC 2.3.3.9). Catalysed by malate synthase: 107862684, 107862685.
(6) (S)-Malate <=> Oxaloacetate. (S)-Malate + NAD+ <=> Oxaloacetate + NADH + H+ (R00342, EC 1.1.1.37). Catalysed by malate dehydrogenase: 107864181, 107844759; malate dehydrogenase: 107878622, 107840119, 107864539, 107858619, 107862248, 107842361.

Further reactions:
  Acetyl-CoA => Acetoacetyl-CoA. 2 Acetyl-CoA <=> CoA + Acetoacetyl-CoA (R00238, EC 2.3.1.9). Catalysed by acetyl-CoA C-acetyltransferase: 107870097, 107878086, 124885390.
  Formate <=> CO2. Formate + NAD+ <=> H+ + CO2 + NADH (R00519, EC 1.17.1.9). Catalysed by formate dehydrogenase: 107860635.
  Oxalate => Oxalyl-CoA. ATP + Oxalate + CoA <=> AMP + Diphosphate + Oxalyl-CoA (R01558, EC 6.2.1.8). Catalysed by oxalate---CoA ligase: 107858887.
  Glycolate <=> Glyoxylate. Glycolate + NADP+ <=> Glyoxylate + NADPH + H+ (R00465, EC 1.1.1.79). Catalysed by glyoxylate/hydroxypyruvate reductase: 107866355, 107872474, 107872456, 107872466, 107872488; glyoxylate/succinic semialdehyde reductase: 107861722, 107841810, 124885406.
  Glycolate <=> Glyoxylate. Glycolate + NAD+ <=> Glyoxylate + NADH + H+ (R00717, EC 1.1.1.29). Catalysed by glycerate dehydrogenase: 107840578.
  L-Glutamate => L-Glutamine. ATP + L-Glutamate + Ammonia <=> ADP + Orthophosphate + L-Glutamine (R00253, EC 6.3.1.2). Catalysed by glutamine synthetase: 107870135, 107870519, 107870965, 107841845.
  L-Glutamine + 2-Oxoglutarate => L-Glutamate. 2 L-Glutamate + 2 Oxidized ferredoxin <=> L-Glutamine + 2-Oxoglutarate + 2 Reduced ferredoxin + 2 H+ (R00021, EC 1.4.7.1). Catalysed by glutamate synthase (ferredoxin): 107852264.
  Acetate => Acetyl-CoA. ATP + Acetate + CoA <=> AMP + Diphosphate + Acetyl-CoA (R00235, EC 6.2.1.1). Catalysed by acetyl-CoA synthetase: 107860795; acetate/butyrate---CoA ligase: 107851004, 107878670.
  N-Formylderivatives => Formate. Formamide + H2O <=> Formate + Ammonia (R00524, EC 3.5.1.49). Catalysed by formamidase: 107860201.
  N-Formylderivatives => Formate. 10-Formyltetrahydrofolate + H2O <=> Formate + Tetrahydrofolate (R00944, EC 3.5.1.10). Catalysed by formyltetrahydrofolate deformylase: 107867757, 107874896.

Modules complete in this genome:
  Glyoxylate cycle (M00012)
  Glycine cleavage system (M00621)
  Photorespiration (M00532)
